Organism: Manihot esculenta
Source: MapMan bin assignment (MapMan store resource 540)

Kleisin-like bridging component (2):
LOC110622100, manes.08g128800

Ubiquitin ligase component (1):
LOC110612818

Component (1):
- LOC110606549 (melanoma-associated antigen 1)

MapMan bin: DNA damage response > homologous recombination repair (HR) > Smc5-Smc6 complex > NSE1-NSE3-NSE4 subcomplex
Identifier: 14.3.4.2
Parent bin: DNA damage response > homologous recombination repair (HR) > Smc5-Smc6 complex
Child terms with annotated genes: DNA damage response > homologous recombination repair (HR) > Smc5-Smc6 complex > NSE1-NSE3-NSE4 subcomplex > Kleisin-like bridging component NSE4 (2); DNA damage response > homologous recombination repair (HR) > Smc5-Smc6 complex > NSE1-NSE3-NSE4 subcomplex > ubiquitin ligase component NSE1 (1); DNA damage response > homologous recombination repair (HR) > Smc5-Smc6 complex > NSE1-NSE3-NSE4 subcomplex > component NSE3 (1)
